Organism: Campylobacter devanensis. Proteins placed by automatic annotation (unreviewed entries).

Sub-pathway: D-glyceraldehyde 3-phosphate and glycerone phosphate from D-glucose
Step 2 of 4: glucose-6-phosphate isomerase (EC 5.3.1.9). Genes: pgi (CIGN_0612, A0A1X9SRM9)
  alpha-D-glucose 6-phosphate = beta-D-fructose 6-phosphate [RHEA:11816]
Step 4 of 4: fructose-bisphosphate aldolase (EC 4.1.2.13). Genes: fbaA (CIGN_0654, A0A1X9SRU6)
  beta-D-fructose 1,6-bisphosphate = D-glyceraldehyde 3-phosphate + dihydroxyacetone phosphate [RHEA:14729]

Sub-pathway: D-glyceraldehyde 3-phosphate from glycerone phosphate
Step 1 of 1: triose-phosphate isomerase (EC 5.3.1.1). Genes: tpiA (CIGN_1492, A0A1X9STY2)
  D-glyceraldehyde 3-phosphate = dihydroxyacetone phosphate [RHEA:18585]

Sub-pathway: pyruvate from D-glyceraldehyde 3-phosphate
Step 2 of 5: phosphoglycerate kinase (EC 2.7.2.3). Genes: pgk (CIGN_1491, A0A1X9SU47)
  (2R)-3-phosphoglycerate + ATP = (2R)-3-phospho-glyceroyl phosphate + ADP [RHEA:14801]
Step 3 of 5: phosphoglycerate mutase (2,3-diphosphoglycerate-dependent) (EC 5.4.2.11); phosphoglycerate mutase (2,3-diphosphoglycerate-independent) (EC 5.4.2.12). Genes: pgm (CIGN_1296, A0A1X9STK7)
  (2R)-2-phosphoglycerate = (2R)-3-phosphoglycerate [RHEA:15901]
Step 4 of 5: phosphopyruvate hydratase (EC 4.2.1.11). Genes: eno (CIGN_0013, A0A1X9SQ35)
  (2R)-2-phosphoglycerate = phosphoenolpyruvate + H2O [RHEA:10164]
Step 5 of 5: pyruvate kinase (EC 2.7.1.40). Genes: pykF (CIGN_1165, A0A1X9ST51)
  pyruvate + ATP = phosphoenolpyruvate + ADP + H(+) [RHEA:18157]

Pathway: glycolysis (carbohydrate degradation) in Campylobacter devanensis.
